A KEGG organism pathway
Organism: Eucalyptus grandis (rose gum) (Eukaryotes > Plants > Eudicots > Myrtle family)
Genes are placed on KEGG's reference pathway by orthology. The organism may not use every step.

Reaction sequence 1 (genes listed for only part of it)
Step 1: (6Z,9Z,12Z,15Z,18Z,21Z)-Tetracosahexaenoyl-CoA => (2E,6Z,9Z,12Z,15Z,18Z,21Z)-Tetracosaheptaenoyl-CoA. (6Z,9Z,12Z,15Z,18Z,21Z)-Tetracosahexaenoyl-CoA + Oxygen <=> (2E,6Z,9Z,12Z,15Z,18Z,21Z)-Tetracosaheptaenoyl-CoA + Hydrogen peroxide (R07934, EC 1.3.3.6). Catalysed by acyl-CoA oxidase: 104421636, 104415809, 104443669, 104424967, 120287912.
Step 2: (2E,6Z,9Z,12Z,15Z,18Z,21Z)-Tetracosaheptaenoyl-CoA => (3R,6Z,9Z,12Z,15Z,18Z,21Z)-3-Hydroxytetracosahexaenoyl-CoA. Reaction R07935. No gene is listed for this step.
Step 3: (3R,6Z,9Z,12Z,15Z,18Z,21Z)-3-Hydroxytetracosahexaenoyl-CoA => (6Z,9Z,12Z,15Z,18Z,21Z)-3-Oxotetracosahexaenoyl-CoA. Reaction R07936. No gene is listed for this step.
Step 4: (6Z,9Z,12Z,15Z,18Z,21Z)-3-Oxotetracosahexaenoyl-CoA => (4Z,7Z,10Z,13Z,16Z,19Z)-Docosahexaenoyl-CoA. (4Z,7Z,10Z,13Z,16Z,19Z)-Docosahexaenoyl-CoA + Acetyl-CoA <=> CoA + (6Z,9Z,12Z,15Z,18Z,21Z)-3-Oxotetracosahexaenoyl-CoA (R07937, EC 2.3.1.16). Catalysed by acetyl-CoA acyltransferase 1: 104426874, 104456056.
Step 5: New starting compound: (6Z,9Z,12Z,15Z,18Z)-Tetracosapentaenoyl-CoA => (2E,6Z,9Z,12Z,15Z,18Z)-Tetracosahexaenoyl-CoA. (6Z,9Z,12Z,15Z,18Z)-Tetracosapentaenoyl-CoA + Oxygen <=> (2E,6Z,9Z,12Z,15Z,18Z)-Tetracosahexaenoyl-CoA + Hydrogen peroxide (R07950, EC 1.3.3.6). Catalysed by acyl-CoA oxidase: 104421636, 104415809, 104443669, 104424967, 120287912.
Step 6: (2E,6Z,9Z,12Z,15Z,18Z)-Tetracosahexaenoyl-CoA => (3R,6Z,9Z,12Z,15Z,18Z)-3-Hydroxytetracosapentaenoyl-CoA. Reaction R07951. No gene is listed for this step.
Step 7: (3R,6Z,9Z,12Z,15Z,18Z)-3-Hydroxytetracosapentaenoyl-CoA => (6Z,9Z,12Z,15Z,18Z)-3-Oxotetracosapentaenoyl-CoA. Reaction R07952. No gene is listed for this step.
Step 8: (6Z,9Z,12Z,15Z,18Z)-3-Oxotetracosapentaenoyl-CoA => (4Z,7Z,10Z,13Z,16Z)-Docosapentaenoyl-CoA. (4Z,7Z,10Z,13Z,16Z)-Docosapentaenoyl-CoA + Acetyl-CoA <=> CoA + (6Z,9Z,12Z,15Z,18Z)-3-Oxotetracosapentaenoyl-CoA (R07953, EC 2.3.1.16). Catalysed by acetyl-CoA acyltransferase 1: 104426874, 104456056.

Further reactions
(4Z,7Z,10Z,13Z,16Z,19Z)-Docosahexaenoyl-CoA => (4Z,7Z,10Z,13Z,16Z,19Z)-Docosahexaenoic acid. (4Z,7Z,10Z,13Z,16Z,19Z)-Docosahexaenoyl-CoA + H2O <=> CoA + (4Z,7Z,10Z,13Z,16Z,19Z)-Docosahexaenoic acid (R08180, EC 3.1.2.2). Catalysed by acyl-coenzyme A thioesterase 1/2/4: 104431079, 120293115.
Palmitoyl-CoA => Hexadecanoic acid. Palmitoyl-CoA + H2O <=> CoA + Hexadecanoic acid (R01274, EC 3.1.2.2). Catalysed by acyl-coenzyme A thioesterase 1/2/4: 104431079, 120293115.
Octadecanoyl-[acyl-carrier protein] => Oleoyl-[acyl-carrier protein]. Octadecanoyl-[acyl-carrier protein] + 2 Reduced ferredoxin + Oxygen + 2 H+ <=> Oleoyl-[acyl-carrier protein] + 2 Oxidized ferredoxin + 2 H2O (R03370, EC 1.14.19.2). Catalysed by acyl-[acyl-carrier protein] desaturase: 104456206, 104456203, 104449632, 104456200, 104456201, 104456202, 104416145, 104456197, 104428010, 104427748, 104456204.
3-Oxostearoyl-CoA + NADPH + H+ => NADP+ + 3-Hydroxyoctadecanoyl-CoA. 3-Oxostearoyl-CoA + NADPH + H+ <=> 3-Hydroxyoctadecanoyl-CoA + NADP+ (R07759, EC 1.1.1.330). Catalysed by 17beta-estradiol 17-dehydrogenase / very-long-chain 3-oxoacyl-CoA reductase: 104433462, 104415734, 104415733, 104417770, 104415737, 104415732, 104417766, 104417767, 104417769, 120287465, 120287472, 104417774, 120286053, 104430453.
3-Hydroxyoctadecanoyl-CoA => (2E)-Octadecenoyl-CoA. 3-Hydroxyoctadecanoyl-CoA <=> (2E)-Octadecenoyl-CoA + H2O (R07760, EC 4.2.1.134). Catalysed by very-long-chain (3R)-3-hydroxyacyl-CoA dehydratase: 104432769, 104426317.
NADPH + H+ + (2E)-Octadecenoyl-CoA => Stearoyl-CoA. (2E)-Octadecenoyl-CoA + NADPH + H+ <=> Stearoyl-CoA + NADP+ (R07761, EC 1.3.1.93). Catalysed by very-long-chain enoyl-CoA reductase: 104454293.
Oleoyl-CoA => (9Z)-Octadecenoic acid. Oleoyl-CoA + H2O <=> CoA + (9Z)-Octadecenoic acid (R08176, EC 3.1.2.2). Catalysed by acyl-coenzyme A thioesterase 1/2/4: 104431079, 120293115.
Links Oleoyl-CoA and Linoleoyl-CoA. Oleoyl-CoA + 2 Ferrocytochrome b5 + Oxygen + 2 H+ <=> Linoleoyl-CoA + 2 Ferricytochrome b5 + 2 H2O (R11043, EC 1.14.19.6). Catalysed by omega-6 fatty acid desaturase / acyl-lipid omega-6 desaturase (Delta-12 desaturase): 104445836, 104433804.
gamma-Linolenoyl-CoA => (6Z,9Z,12Z)-Octadecatrienoic acid. gamma-Linolenoyl-CoA + H2O <=> CoA + (6Z,9Z,12Z)-Octadecatrienoic acid (R08181, EC 3.1.2.2). Catalysed by acyl-coenzyme A thioesterase 1/2/4: 104431079, 120293115.
Linoleoyl-CoA => Linoleate. Linoleoyl-CoA + H2O <=> CoA + Linoleate (R08177, EC 3.1.2.2). Catalysed by acyl-coenzyme A thioesterase 1/2/4: 104431079, 120293115.
(9Z,12Z,15Z)-Octadecatrienoyl-CoA => (9Z,12Z,15Z)-Octadecatrienoic acid. (9Z,12Z,15Z)-Octadecatrienoyl-CoA + H2O <=> CoA + (9Z,12Z,15Z)-Octadecatrienoic acid (R08178, EC 3.1.2.2). Catalysed by acyl-coenzyme A thioesterase 1/2/4: 104431079, 120293115.
Stearoyl-CoA => Octadecanoic acid. Stearoyl-CoA + H2O <=> CoA + Octadecanoic acid (R08174, EC 3.1.2.2). Catalysed by acyl-coenzyme A thioesterase 1/2/4: 104431079, 120293115.
Eicosanoyl-CoA => Icosanoic acid. Eicosanoyl-CoA + H2O <=> CoA + Icosanoic acid (R08175, EC 3.1.2.2). Catalysed by acyl-coenzyme A thioesterase 1/2/4: 104431079, 120293115.
(5Z,8Z,11Z,14Z,17Z)-Icosapentaenoyl-CoA => (5Z,8Z,11Z,14Z,17Z)-Icosapentaenoic acid. (5Z,8Z,11Z,14Z,17Z)-Icosapentaenoyl-CoA + H2O <=> CoA + (5Z,8Z,11Z,14Z,17Z)-Icosapentaenoic acid (R08179, EC 3.1.2.2). Catalysed by acyl-coenzyme A thioesterase 1/2/4: 104431079, 120293115.
8,11,14-Eicosatrienoyl-CoA => Dihomo-gamma-linolenate. 8,11,14-Eicosatrienoyl-CoA + H2O <=> CoA + Dihomo-gamma-linolenate (R08182, EC 3.1.2.2). Catalysed by acyl-coenzyme A thioesterase 1/2/4: 104431079, 120293115.
Arachidonyl-CoA => Arachidonate. Arachidonyl-CoA + H2O <=> CoA + Arachidonate (R08183, EC 3.1.2.2). Catalysed by acyl-coenzyme A thioesterase 1/2/4: 104431079, 120293115.

Compounds on the reference map, across all species
Palmitoyl-CoA; Arachidonate; Hexadecanoic acid; Stearoyl-CoA; Oleoyl-CoA; (9Z)-Octadecenoic acid; Oleoyl-[acyl-carrier protein]; Octadecanoic acid; Linoleate; Eicosanoyl-CoA; Linoleoyl-CoA; Arachidonyl-CoA; gamma-Linolenoyl-CoA; Dihomo-gamma-linolenate; 8,11,14-Eicosatrienoyl-CoA; Octadecanoyl-[acyl-carrier protein]; Hexadecanoyl-[acp]; Icosanoic acid; (6Z,9Z,12Z)-Octadecatrienoic acid; (9Z,12Z,15Z)-Octadecatrienoic acid; (5Z,8Z,11Z,14Z,17Z)-Icosapentaenoic acid; (4Z,7Z,10Z,13Z,16Z,19Z)-Docosahexaenoic acid; Docosanoic acid; Erucic acid; Tetracosanoic acid; (15Z)-Tetracosenoic acid; Linoleoyl-[acyl-carrier protein]; alpha-Linolenoyl-ACP; (9Z,12Z,15Z)-Octadecatrienoyl-CoA; (6Z,9Z,12Z,15Z)-Octadecatetraenoyl-CoA; (8Z,11Z,14Z,17Z)-Icosatetraenoyl-CoA; (5Z,8Z,11Z,14Z,17Z)-Icosapentaenoyl-CoA; (7Z,10Z,13Z,16Z,19Z)-Docosapentaenoyl-CoA; (9Z,12Z,15Z,18Z,21Z)-Tetracosapentaenoyl-CoA; (6Z,9Z,12Z,15Z,18Z,21Z)-Tetracosahexaenoyl-CoA; (4Z,7Z,10Z,13Z,16Z,19Z)-Docosahexaenoyl-CoA; (7Z,10Z,13Z,16Z)-Docosatetraenoyl-CoA; (9Z,12Z,15Z,18Z)-Tetracosatetraenoyl-CoA; (6Z,9Z,12Z,15Z,18Z)-Tetracosapentaenoyl-CoA; (4Z,7Z,10Z,13Z,16Z)-Docosapentaenoyl-CoA; (11Z,14Z,17Z)-Icosatrienoyl-CoA; (11Z,14Z)-Icosadienoyl-CoA; (7Z,10Z,13Z,16Z,19Z)-Docosapentaenoic acid; Icosatrienoic acid; Icosadienoic acid; Icosenoic acid; Adrenic acid; Docosanoyl-CoA; Tetracosanoyl-CoA; Icosenoyl-CoA; Docosenoyl-CoA; Tetracosenoyl-CoA; (13Z,16Z)-Docosadienoic acid; (13Z,16Z)-Docosadienoyl-CoA; Ximenoyl-CoA; Palmitoleoyl-CoA; Cerotoyl-CoA; Montanoyl-CoA; (6Z,9Z)-Octadecadienoyl-CoA; (8Z,11Z)-Icosadienoyl-CoA; (5Z,8Z,11Z)-Icosatrienoyl-CoA; (7Z,10Z,13Z)-Docosatrienoyl-CoA; Sapienoyl-CoA; cis-Vaccenoyl-CoA; Paullinoyl-CoA; (11Z,14Z,17Z,20Z,23Z)-Hexacosapentaenoyl-CoA; (13Z,16Z,19Z,22Z,25Z)-Octacosapentaenoyl-CoA; (8Z,11Z,14Z,17Z,20Z,23Z)-Hexacosahexaenoyl-CoA; (10Z,13Z,16Z,19Z,22Z,25Z)-Octacosahexaenoyl-CoA; (11Z,14Z,17Z,20Z)-Hexacosatetraenoyl-CoA; (13Z,16Z,19Z,22Z)-Octacosatetraenoyl-CoA; (8Z,11Z,14Z,17Z,20Z)-Hexacosapentaenoyl-CoA; (10Z,13Z,16Z,19Z,22Z)-Octacosapentaenoyl-CoA; (6Z,9Z)-Hexadecadienoyl-CoA

Name of this pathway: Biosynthesis of unsaturated fatty acids - Eucalyptus grandis (rose gum)
KEGG pathway egr01040
Class: Metabolism > Lipid metabolism

Modules complete in this genome
Fatty acid elongation in endoplasmic reticulum (M00415)
